Butirosin and neomycin biosynthesis in Sphingomonas sp. MM-1
Subsystem of Path2Models BMID000000142164, a genome-scale metabolic model of Sphingomonas sp. MM-1. It holds 3 reactions and 3 genes.
The model assigns no subsystems; reactions are grouped by the KEGG pathway of their KEGG reaction, so a group may be only a fragment of its pathway. Arrows are two-way because the pipeline did not curate directions.

1. ATP:D-glucose 6-phosphotransferase, EC 2.7.1.1, 2.7.1.2
   H(+) + beta-D-glucose 6-phosphate(2-) + ADP <-> ATP + D-glucopyranose  (intracellular)
   Genes: G432_11085 or G432_16650
   KEGG R00299

2. FMNH2:NADP+ oxidoreductase, EC 1.5.1.-, 1.5.1.29, 1.5.1.38, 1.5.1.39
   2 H(+) + flavin mononucleotide + NADPH <-> FMNH2 + NADP(+)  (intracellular)
   Genes: G432_17415
   KEGG R05706

3. FMNH2:NAD+ oxidoreductase, EC 1.5.1.-, 1.5.1.29, 1.5.1.39, 1.5.1.41, 1.5.1.42
   2 H(+) + NADH(2-) + flavin mononucleotide <-> FMNH2 + NAD(+)  (intracellular)
   Genes: G432_17415
   KEGG R05705

Genes: G432_11085, G432_16650, G432_17415